S-adenosyl-L-methionine biosynthesis in Legionella steelei

Class: Amino-acid biosynthesis. Proteins placed by automatic annotation (unreviewed entries).

Sub-pathway: S-adenosyl-L-methionine from L-methionine
Step 1 of 1: methionine adenosyltransferase (EC 2.5.1.6). Genes: metK (Lste_0418, A0A0W0ZQC8)
  L-methionine + ATP + H2O = S-adenosyl-L-methionine + phosphate + diphosphate [RHEA:21080]
